Alpha-ribazole biosynthesis in Caulobacter zeae

Class: Nucleoside biosynthesis. Proteins placed by automatic annotation (unreviewed entries).

Sub-pathway: alpha-ribazole from 5,6-dimethylbenzimidazole
Step 1 of 2: nicotinate-nucleotide--dimethylbenzimidazole phosphoribosyltransferase (EC 2.4.2.21). Genes: cobT (SGCZBJ_01070, A0A2N5DRZ0)
  5,6-dimethylbenzimidazole + nicotinate beta-D-ribonucleotide = alpha-ribazole 5'-phosphate + nicotinate + H(+) [RHEA:11196]
